Nitrogen metabolism - Leptospira santarosai
KEGG pathway lst00910
Organism: Leptospira santarosai (Prokaryotes > Bacteria > Spirochaetota > Leptospira)
Genes are placed on KEGG's reference pathway by orthology. The organism may not use every step.
Class: Metabolism > Energy metabolism

The biological process of the nitrogen cycle is a complex interplay among different microorganisms catalyzing different reactions, where nitrogen is found in various oxidation states ranging from +5 in nitrate to -3 in ammonia. The core nitrogen cycle involves four reduction pathways and two oxidation pathways. Nitrogen fixation is the process of reducing atmospheric molecular nitrogen to ammonia, a biologically useful reduced form incorporated into amino acids and other vital compounds. The ability of fixing atmospheric nitrogen by the nitrogenase enzyme complex is present in restricted prokaryotes (diazotrophs). The other reduction pathways are assimilatory nitrate reduction and dissimilatory nitrate reduction both for conversion to ammonia, and denitrification. Denitrification is a respiration in which nitrate or nitrite is reduced as a terminal electron acceptor under low oxygen or anoxic conditions, producing gaseous nitrogen compounds (N2, NO and N2O) to the atmosphere. The two oxidation pathways are nitrification and anaerobic ammonium oxidation (anammox). Nitrification is the oxidation of ammonia (NH3) with oxygen into nitrite followed by the oxidation of nitrite into nitrate. The first step is performed by ammonia-oxidizing microorganisms (e.g., Nitrosomonas and Nitrosococcus) and the second step by nitrite-oxidizing microorganisms (e.g., Nitrobacter). Anammox is a biochemical process of oxidizing ammonium (NH4+) into dinitrogen gas (N2) using nitrite as an electron acceptor. It occurs in the anammoxosome, a membrane bound compartment inside the cytoplasm, of anammox bacteria (e.g., Planctomycetes).

## Reactions
Nitrite => Nitric oxide. Nitric oxide + H2O + Ferricytochrome c <=> Nitrite + Ferrocytochrome c + H+ (R00783, EC 1.7.2.1). Catalysed by nitrite reductase (NO-forming): LSS_19243.
Nitrite => Nitric oxide. Nitric oxide + H2O + Oxidized azurin <=> Nitrite + Reduced azurin + H+ (R00785, EC 1.7.2.1). Catalysed by nitrite reductase (NO-forming): LSS_19243.
Ammonia => L-Glutamine. ATP + L-Glutamate + Ammonia <=> ADP + Orthophosphate + L-Glutamine (R00253, EC 6.3.1.2). Catalysed by glutamine synthetase: glnA (LSS_01402).
L-Glutamate <=> Ammonia. L-Glutamate + NADP+ + H2O <=> 2-Oxoglutarate + Ammonia + NADPH + H+ (R00248, EC 1.4.1.13). Catalysed by glutamate synthase (NADPH) large chain: LSS_15966.
L-Glutamine => L-Glutamate. 2 L-Glutamate + NADP+ <=> L-Glutamine + 2-Oxoglutarate + NADPH + H+ (R00114, EC 1.4.1.13). Catalysed by glutamate synthase (NADPH) large chain: LSS_15966.
CO2 => HCO3-. HCO3- + H+ <=> CO2 + H2O (R10092, EC 4.2.1.1). Catalysed by carbonic anhydrase: LSS_06824; carbonic anhydrase: LSS_17015.
2-Nitropropane => Nitrite. Ethylnitronate + Oxygen + Reduced FMN <=> Acetaldehyde + Nitrite + FMN + H2O (R00025, EC 1.13.12.16). Catalysed by nitronate monooxygenase: LSS_02524.
